Organism: Christiangramia aestuarii. Proteins placed by automatic annotation (unreviewed entries).

Member: tRNA-guanosine(34) preQ1 transglycosylase (EC 2.4.2.29). Genes: tgt (FLP08_04125, A0A7M3SYR8)
  7-aminomethyl-7-carbaguanine + guanosine(34) in tRNA = 7-aminomethyl-7-carbaguanosine(34) in tRNA + guanine [RHEA:24104]
Member: S-adenosylmethionine:tRNA ribosyltransferase-isomerase (EC 2.4.99.17). Genes: queA (FLP08_05185, A0A7K1LMB9)
  7-aminomethyl-7-carbaguanosine(34) in tRNA + S-adenosyl-L-methionine = epoxyqueuosine(34) in tRNA + adenine + L-methionine + 2 H(+) [RHEA:32155]
Member: epoxyqueuosine reductase (EC 1.17.99.6). Genes: queG (FLP08_06185, A0A7K1LMW9)
  epoxyqueuosine(34) in tRNA + AH2 = queuosine(34) in tRNA + A + H2O [RHEA:32159]

Pathway: tRNA-queuosine biosynthesis (trna modification) in Christiangramia aestuarii.
